Oxidative phosphorylation in Aquabacterium commune

Class: Energy metabolism. Proteins placed by automatic annotation (unreviewed entries).

Member: cytochrome-c oxidase (EC 7.1.1.9). Genes: EV672_103327 (A0A4R6RF89), EV672_102113 (A0A4R6RHK0)
  4 Fe(II)-[cytochrome c] + O2 + 8 H(+)(in) = 4 Fe(III)-[cytochrome c] + 2 H2O + 4 H(+)(out) [RHEA:11436]
Other members. Genes: EV672_103324 (A0A4R6REW2)
